# Type I polyketide structures - Streptomyces mobaraensis
KEGG pathway smob01052
Organism: Streptomyces mobaraensis (Prokaryotes > Bacteria > Actinomycetota > Streptomyces)
Genes are placed on KEGG's reference pathway by orthology. The organism may not use every step.
Only part of this genome's gene assignments is listed here.
Class: Metabolism > Metabolism of terpenoids and polyketides

Genes
- J7W19_03235: alpha/beta fold hydrolase [K24569]
